# Coenzyme metabolism > chlorophyll metabolism > chlorophyll biosynthesis > magnesium-chelatase complex > component CHLH

Organism: Eragrostis curvula
Source: MapMan bin assignment (PLAZA 5.0)

Genes assigned to this bin (2):
- EJB05_56744
- EJB05_58096

Identifier: 7.13.1.1.2
Parent bin: Coenzyme metabolism > chlorophyll metabolism > chlorophyll biosynthesis > magnesium-chelatase complex
